Glycolysis / Gluconeogenesis in Hymenobacter aerophilus DSM 13606
Subsystem of EMBL GEMs Hymenobacter aerophilus DSM 13606, a genome-scale metabolic model of Hymenobacter aerophilus DSM 13606. It holds 18 reactions and 22 genes.
The model file names no subsystems; reactions are grouped by the subsystem or pathway that their identifiers have in BiGG, VMH, KEGG or MetaCyc, so a group may be only a fragment of its pathway.

1. Alcohol dehydrogenase (ethanol, NADP), EC 1.1.1.1, 1.1.1.184, 1.1.1.2
   Ethanol + Nicotinamide adenine dinucleotide phosphate ⇌ Acetaldehyde + H+ + Nicotinamide adenine dinucleotide phosphate - reduced  (cytosol)
   Genes: WP_019947469.1 or WP_026351589.1

2. Enolase, EC 4.2.1.11
   D-Glycerate 2-phosphate ⇌ H2O + Phosphoenolpyruvate  (cytosol)
   Genes: WP_019946145.1

3. Pyruvate kinase, EC 2.7.1.40
   ADP + H+ + Phosphoenolpyruvate → ATP + Pyruvate  (cytosol)
   Genes: WP_019948608.1 or WP_026351495.1

4. Glucose 6 phosphate isomerase, EC 5.3.1.9
   Beta D glucose 6 phosphate ⇌ D-Fructose 6-phosphate  (cytosol)
   Genes: WP_019948924.1

5. Phosphofructokinase, EC 2.7.1.11
   ATP + D-Fructose 6-phosphate → ADP + D-Fructose 1,6-bisphosphate + H+  (cytosol)
   Genes: WP_019947454.1 or WP_019949302.1

6. Fructose-bisphosphate aldolase, EC 4.1.2.13
   D-Fructose 1,6-bisphosphate ⇌ Dihydroxyacetone phosphate + Glyceraldehyde 3-phosphate  (cytosol)
   Genes: WP_019948599.1

7. Triose-phosphate isomerase, EC 5.3.1.1
   Dihydroxyacetone phosphate ⇌ Glyceraldehyde 3-phosphate  (cytosol)
   Genes: WP_019948416.1 or WP_019948685.1

8. Glyceraldehyde-3-phosphate dehydrogenase, EC 1.2.1.59
   Glyceraldehyde 3-phosphate + Nicotinamide adenine dinucleotide + Phosphate ⇌ 3-Phospho-D-glyceroyl phosphate + H+ + Nicotinamide adenine dinucleotide - reduced  (cytosol)
   Genes: WP_019948162.1

9. Glyceraldehyde-3-phosphate dehydrogenase (NAD(P)+) (phosphorylating), EC 1.2.1.59
   3-Phospho-D-glyceroyl phosphate + H+ + Nicotinamide adenine dinucleotide phosphate - reduced → Glyceraldehyde 3-phosphate + Nicotinamide adenine dinucleotide phosphate + Phosphate  (cytosol)
   Genes: WP_019948162.1

10. Phosphoglycerate kinase, EC 2.7.2.3
   3-Phospho-D-glycerate + ATP ⇌ 3-Phospho-D-glyceroyl phosphate + ADP  (cytosol)
   Genes: WP_019948685.1

11. Fructose-bisphosphatase, EC 3.1.3.11
   D-Fructose 1,6-bisphosphate + H2O → D-Fructose 6-phosphate + Phosphate  (cytosol)
   Genes: WP_019947305.1

12. Glucose-6-phosphate isomerase, EC 5.3.1.9
   D-Glucose 6-phosphate ⇌ D-Fructose 6-phosphate  (cytosol)
   Genes: WP_019948924.1

13. Glycine-cleavage complex, EC 1.8.1.4
   Nicotinamide adenine dinucleotide + Dihydrolipolprotein → H+ + Nicotinamide adenine dinucleotide - reduced + Lipoylprotein  (cytosol)
   Genes: WP_019946108.1 or WP_019947008.1

14. PEPCK re, EC 4.1.1.32
   GTP + Oxaloacetate → CO2 + GDP + Phosphoenolpyruvate  (cytosol)
   Genes: WP_019947234.1

15. Phosphoglycerate mutase, EC 5.4.2.12
   D-Glycerate 2-phosphate ⇌ 3-Phospho-D-glycerate  (cytosol)
   Genes: WP_019946676.1 or WP_019949264.1 or WP_019949447.1

16. Glycogen phosphorylase
   Glycogen + Phosphate → D-Glucose 1-phosphate  (cytosol)
   Genes: WP_019948228.1

17. Glucose-1-phosphate adenylyltransferase, EC 2.7.7.27
   ATP + D-Glucose 1-phosphate + H+ → ADPglucose + Diphosphate  (cytosol)

18. Glycogen synthase (ADPGlc), EC 2.4.1.21
   ADPglucose → ADP + Glycogen + H+  (cytosol)
   Genes: WP_019947749.1 or WP_019948717.1

Genes: WP_019947469.1, WP_026351589.1, WP_019946145.1, WP_019948599.1, WP_019947305.1, WP_019948924.1, WP_019948162.1, WP_019946108.1, WP_019947008.1, WP_019948228.1, WP_019947749.1, WP_019948717.1, WP_019947234.1, WP_019947454.1, WP_019949302.1, WP_019948685.1, WP_019946676.1, WP_019949264.1, WP_019949447.1, WP_019948608.1, WP_026351495.1, WP_019948416.1